# Sulfur metabolism - Roseivirga spongicola
KEGG pathway rsr00920
Organism: Roseivirga spongicola (Prokaryotes > Bacteria > Bacteroidota > Roseivirga)
Derived from the reference map by orthology, which does not show that the pathway is active here.
Class: Metabolism > Energy metabolism

Assimilatory sulfate reduction, sulfate => H2S (module M00176, partly present)
Step 1: Sulfate <=> Adenylyl sulfate. ATP + Sulfate <=> Diphosphate + Adenylyl sulfate (R00529, EC 2.7.7.4). Catalysed by sulfate adenylyltransferase subunit 1: T7867_07335; sulfate adenylyltransferase subunit 2: cysD (T7867_07330).
Step 2: Adenylyl sulfate => 3'-Phosphoadenylyl sulfate. ATP + Adenylyl sulfate <=> ADP + 3'-Phosphoadenylyl sulfate (R00509, EC 2.7.1.25). Catalysed by adenylylsulfate kinase: cysC (T7867_07325).
Step 3: 3'-Phosphoadenylyl sulfate => Sulfite. Thioredoxin + 3'-Phosphoadenylyl sulfate <=> Thioredoxin disulfide + Sulfite + Adenosine 3',5'-bisphosphate (R02021, EC 1.8.4.8). Catalysed by phosphoadenosine phosphosulfate reductase: T7867_09900.
Step 4: Sulfite <=> Hydrogen sulfide. Reaction R00858 or R00859. No gene is listed for this step.

Further reactions
  L-Serine => O-Acetyl-L-serine. L-Serine + Acetyl-CoA <=> O-Acetyl-L-serine + CoA (R00586, EC 2.3.1.30). Catalysed by serine O-acetyltransferase: epsC (T7867_13275).
  3'-Phosphoadenylyl sulfate => Adenylyl sulfate. 3'-Phosphoadenylyl sulfate + H2O <=> Adenylyl sulfate + Orthophosphate (R00508, EC 3.1.3.7). Catalysed by 3'(2'), 5'-bisphosphate nucleotidase: cysQ (T7867_07340); bifunctional oligoribonuclease and PAP phosphatase NrnA: T7867_03085.
  O-Succinyl-L-homoserine + Hydrogen sulfide => Succinate + L-Homocysteine. O-Succinyl-L-homoserine + Hydrogen sulfide <=> L-Homocysteine + Succinate (R01288, EC 2.5.1.-). Catalysed by O-succinylhomoserine sulfhydrylase: T7867_00895.
  Hydrogen sulfide => Polysulfide. n Hydrogen sulfide + n Quinone <=> Polysulfide + n Hydroquinone (R10152, EC 1.8.5.4). Catalysed by sulfide:quinone oxidoreductase: T7867_12080.
  L-Homoserine => O-Succinyl-L-homoserine. Succinyl-CoA + L-Homoserine <=> CoA + O-Succinyl-L-homoserine (R01777, EC 2.3.1.46). Catalysed by homoserine O-acetyltransferase/O-succinyltransferase: metX (T7867_03525).
